L-histidine biosynthesis in Brevundimonas halotolerans

Class: Amino-acid biosynthesis. Proteins placed by automatic annotation (unreviewed entries).

Sub-pathway: L-histidine from 5-phospho-alpha-D-ribose 1-diphosphate
Step 1 of 9: ATP phosphoribosyltransferase (EC 2.4.2.17). Genes: hisG (FHS65_001322, A0A7W9E752)
  1-(5-phospho-beta-D-ribosyl)-ATP + diphosphate = 5-phospho-alpha-D-ribose 1-diphosphate + ATP [RHEA:18473]
Step 3 of 9: phosphoribosyl-AMP cyclohydrolase (EC 3.5.4.19); phosphoribosyl-ATP diphosphatase (EC 3.6.1.31). Genes: hisI (FHS65_001328, A0A7W9A351)
  1-(5-phospho-beta-D-ribosyl)-5'-AMP + H2O = 1-(5-phospho-beta-D-ribosyl)-5-[(5-phospho-beta-D-ribosylamino)methylideneamino]imidazole-4-carboxamide [RHEA:20049]
  1-(5-phospho-beta-D-ribosyl)-ATP + H2O = 1-(5-phospho-beta-D-ribosyl)-5'-AMP + diphosphate + H(+) [RHEA:22828]
Step 4 of 9: 1-(5-phosphoribosyl)-5-[(5-phosphoribosylamino)methylideneamino]imidazole-4-carboxamide isomerase (EC 5.3.1.16). Genes: hisA (FHS65_001326, A0A7W9E8C2)
  1-(5-phospho-beta-D-ribosyl)-5-[(5-phospho-beta-D-ribosylamino)methylideneamino]imidazole-4-carboxamide = 5-[(5-phospho-1-deoxy-D-ribulos-1-ylimino)methylamino]-1-(5-phospho-beta-D-ribosyl)imidazole-4-carboxamide [RHEA:15469]
Step 5 of 9: imidazole glycerol-phosphate synthase (EC 4.3.2.10). Genes: hisF (FHS65_001327, A0A7W9A356), FHS65_002170 (A0A7W9A4S4)
  5-[(5-phospho-1-deoxy-D-ribulos-1-ylimino)methylamino]-1-(5-phospho-beta-D-ribosyl)imidazole-4-carboxamide + L-glutamine = D-erythro-1-(imidazol-4-yl)glycerol 3-phosphate + 5-amino-1-(5-phospho-beta-D-ribosyl)imidazole-4-carboxamide + L-glutamate + H(+) [RHEA:24793]
Step 5 of 9: imidazole glycerol-phosphate synthase (EC 4.3.2.10); glutaminase (EC 3.5.1.2). Genes: hisH (FHS65_002169, A0A7W9A568), hisH (FHS65_001325, A0A7W9E836)
  5-[(5-phospho-1-deoxy-D-ribulos-1-ylimino)methylamino]-1-(5-phospho-beta-D-ribosyl)imidazole-4-carboxamide + L-glutamine = D-erythro-1-(imidazol-4-yl)glycerol 3-phosphate + 5-amino-1-(5-phospho-beta-D-ribosyl)imidazole-4-carboxamide + L-glutamate + H(+) [RHEA:24793]
  L-glutamine + H2O = L-glutamate + NH4(+) [RHEA:15889]
Step 6 of 9: imidazoleglycerol-phosphate dehydratase (EC 4.2.1.19). Genes: hisB (FHS65_001324, A0A7W9E725)
  D-erythro-1-(imidazol-4-yl)glycerol 3-phosphate = 3-(imidazol-4-yl)-2-oxopropyl phosphate + H2O [RHEA:11040]
Step 7 of 9: histidinol-phosphate transaminase (EC 2.6.1.9). Genes: hisC (FHS65_001553, A0A7W9E6Y5)
  L-histidinol phosphate + 2-oxoglutarate = 3-(imidazol-4-yl)-2-oxopropyl phosphate + L-glutamate [RHEA:23744]
Step 9 of 9: histidinol dehydrogenase (EC 1.1.1.23). Genes: hisD (FHS65_001323, A0A7W9E6Q9)
  L-histidinol + 2 NAD(+) + H2O = L-histidine + 2 NADH + 3 H(+) [RHEA:20641]
